# RNA biosynthesis > transcriptional regulation > bZIP  transcription factor superfamily > TGA transcription factor activity

Organism: Chara braunii
Source: MapMan bin assignment (PLAZA 5.0)

RNA biosynthesis > transcriptional regulation > bZIP  transcription factor superfamily > TGA transcription factor activity > transcription factor (TGA) (1):
CBR_g10936

Identifier: 15.5.4.4
Parent bin: RNA biosynthesis > transcriptional regulation > bZIP  transcription factor superfamily
Child terms with annotated genes: RNA biosynthesis > transcriptional regulation > bZIP  transcription factor superfamily > TGA transcription factor activity > transcription factor (TGA) (1)
